XMP biosynthesis via de novo pathway in Mangrovibacillus cuniculi

Class: Purine metabolism. Proteins placed by automatic annotation (unreviewed entries).

Sub-pathway: XMP from IMP
Step 1 of 1: IMP dehydrogenase (EC 1.1.1.205). Genes: guaB (G8O30_13740, A0A7S8CDE7)
  IMP + NAD(+) + H2O = XMP + NADH + H(+) [RHEA:11708]
